One subsystem of EMBL GEMs Tessaracoccus oleiagri CGMCC 1 9159, a genome-scale metabolic model of Tessaracoccus oleiagri CGMCC 1 9159: 5 reactions and 1 gene.
The model file names no subsystems; reactions are grouped by the subsystem or pathway that their identifiers have in BiGG, VMH, KEGG or MetaCyc, so a group may be only a fragment of its pathway.

1. 3  nucleotidase  3  AMP, EC 3.1.3.6
   H2O + 3'-AMP → Adenosine + Phosphate  (cytosol)
   Genes: WP_093248618.1

2. 3  nucleotidase  3  UMP, EC 3.1.3.6
   H2O + 3'-UMP → Phosphate + Uridine  (cytosol)
   Genes: WP_093248618.1

3. 3  nucleotidase  3  cMP, EC 3.1.3.6
   H2O + 3'-cmp → Cytidine + Phosphate  (cytosol)
   Genes: WP_093248618.1

4. 3  nucleotidase  guanosine 3  phosphate, EC 3.1.3.6
   H2O + 3'-GMP → Guanosine + Phosphate  (cytosol)
   Genes: WP_093248618.1

5. Deoxycytidine kinase, EC 2.7.1.145, 2.7.1.213, 2.7.1.74
   ATP + Deoxycytidine → ADP + DCMP + H+  (cytosol)

Subsystem: Nucleotides and nucleic acids